Organism: candidate division MSBL1 archaeon SCGC-AAA259M10. Proteins placed by automatic annotation (unreviewed entries).

Sub-pathway: L-glutamate 5-semialdehyde from L-glutamate
Step 1 of 2: glutamate 5-kinase (EC 2.7.2.11). Genes: proB (AKJ40_01900, A0A133V101)
  L-glutamate + ATP = L-glutamyl 5-phosphate + ADP [RHEA:14877]
Step 2 of 2: glutamate-5-semialdehyde dehydrogenase (EC 1.2.1.41). Genes: proA (AKJ40_01890, A0A133V0W4)
  L-glutamate 5-semialdehyde + phosphate + NADP(+) = L-glutamyl 5-phosphate + NADPH + H(+) [RHEA:19541]

Pathway: L-proline biosynthesis (amino-acid biosynthesis) in candidate division MSBL1 archaeon SCGC-AAA259M10.
